Organism: Mycetocola zhadangensis. Proteins placed by automatic annotation (unreviewed entries).

Other members. Genes: lspA (D9V28_05480, A0A3L7J6D2)

Pathway: lipoprotein biosynthesis (signal peptide cleavage) (protein modification) in Mycetocola zhadangensis.
